Pathway: Methane metabolism - Aquitalea sp. USM4
KEGG pathway aqs00680
Organism: Aquitalea sp. USM4 (Prokaryotes > Bacteria > Betaproteobacteria > Aquitalea)
Genes are placed on KEGG's reference pathway by orthology. The organism may not use every step.
Class: Metabolism > Energy metabolism

Methane is metabolized principally by methanotrophs and methanogens in the global carbon cycle. Methanotrophs consume methane as the only source of carbon, while methanogens produce methane as a metabolic byproduct. Methylotrophs, which are microorganisms that can obtain energy for growth by oxidizing one-carbon compounds, such as methanol and methane, are situated between methanotrophs and methanogens. Methanogens can obtain energy for growth by converting a limited number of substrates to methane under anaerobic conditions. Three types of methanogenic pathways are known: CO2 to methane, methanol to methane, and acetate to methane. Methanogens use 2-mercaptoethanesulfonate (CoM; coenzyme M) as the terminal methyl carrier in methanogenesis and have four enzymes for CoM biosynthesis. Coenzyme B-Coenzyme M heterodisulfide reductase (Hdr), requiring for the final reaction steps of methanogenic pathway, is divided into two types: cytoplasmic HdrABC in most methanogens and membrane-bound HdrED in Methanosarcina species. In methanotrophs and methyltrophs methane is oxidized to form formaldehyde, which is at the diverging point for further oxidation to CO2 for energy source and assimilation for biosynthesis. There are three pathways that convert formaldehyde to C2 or C3 compounds: serine pathway, ribulose monophosphate pathway, and xylulose monophosphate pathway. The first two pathways are found in prokaryotes and the third is found in yeast. As a special case of methylotrophs, various amines can be used as carbon sources in trimethylamine metabolism.

[Formaldehyde assimilation, serine pathway (module M00346, partly present)]
1. Glycine => L-Serine. 5,10-Methylenetetrahydrofolate + Glycine + H2O <=> Tetrahydrofolate + L-Serine (R00945, EC 2.1.2.1). Catalysed by glycine hydroxymethyltransferase: glyA (DKK66_02700).
2. L-Serine => Hydroxypyruvate. Reaction R00588. No gene is listed for this step.
3. Hydroxypyruvate => D-Glycerate. D-Glycerate + NAD+ <=> Hydroxypyruvate + NADH + H+ (R01388, EC 1.1.1.29). Catalysed by glycerate dehydrogenase: DKK66_04240.
4. D-Glycerate => 2-Phospho-D-glycerate. Reaction R08572. No gene is listed for this step.
5. 2-Phospho-D-glycerate <=> Phosphoenolpyruvate. 2-Phospho-D-glycerate <=> Phosphoenolpyruvate + H2O (R00658, EC 4.2.1.11). Catalysed by enolase 1/2/3: DKK66_12525.
6. Phosphoenolpyruvate => Oxaloacetate. Orthophosphate + Oxaloacetate <=> H2O + Phosphoenolpyruvate + CO2 (R00345, EC 4.1.1.31). Catalysed by phosphoenolpyruvate carboxylase: DKK66_06850.
7. Oxaloacetate => (S)-Malate. (S)-Malate + NAD+ <=> Oxaloacetate + NADH + H+ (R00342, EC 1.1.1.37). Catalysed by malate dehydrogenase: DKK66_03130.
8. (S)-Malate => L-Malyl-CoA. Reaction R01256. No gene is listed for this step.
9. L-Malyl-CoA => Glyoxylate. Reaction R00473. No gene is listed for this step.
10. Glyoxylate => Glycine. Reaction R00588. No gene is listed for this step.

[Serine biosynthesis, glycerate-3P => serine (module M00020, partly present)]
1. 3-Phospho-D-glycerate => 3-Phosphonooxypyruvate. Reaction R01513. No gene is listed for this step.
2. 3-Phosphonooxypyruvate => O-Phospho-L-serine. O-Phospho-L-serine + 2-Oxoglutarate <=> 3-Phosphonooxypyruvate + L-Glutamate (R04173, EC 2.6.1.52). Catalysed by phosphoserine aminotransferase: DKK66_17255.
3. O-Phospho-L-serine => L-Serine. O-Phospho-L-serine + H2O <=> L-Serine + Orthophosphate (R00582, EC 3.1.3.3). Catalysed by phosphoserine phosphatase: serB (DKK66_12060).

[Formaldehyde assimilation, xylulose monophosphate pathway (module M00344, partly present)]
1. Formaldehyde => Glycerone. Reaction R01440. No gene is listed for this step.
2. Glycerone => Glycerone phosphate. Reaction R01011. No gene is listed for this step.
3. Glycerone phosphate <=> D-Fructose 1,6-bisphosphate. D-Fructose 1,6-bisphosphate <=> Glycerone phosphate + D-Glyceraldehyde 3-phosphate (R01068, EC 4.1.2.13). Catalysed by fructose-bisphosphate aldolase, class II: DKK66_07385.
4. D-Fructose 1,6-bisphosphate => D-Fructose 6-phosphate. D-Fructose 1,6-bisphosphate + H2O <=> D-Fructose 6-phosphate + Orthophosphate (R00762, EC 3.1.3.11). Catalysed by fructose-1,6-bisphosphatase I: DKK66_18325.

[Further reactions]
* Acetate <=> Acetyl phosphate. ATP + Acetate <=> ADP + Acetyl phosphate (R00315, EC 2.7.2.1). Catalysed by acetate kinase: DKK66_11120, DKK66_15885.
* Acetyl phosphate <=> Acetyl-CoA. Acetyl-CoA + Orthophosphate <=> CoA + Acetyl phosphate (R00230, EC 2.3.1.8). Catalysed by phosphate acetyltransferase: DKK66_11125; phosphate acetyltransferase: DKK66_15880.
* Acetate <=> Acetyl-CoA. ATP + Acetate + CoA <=> AMP + Diphosphate + Acetyl-CoA (R00235, EC 6.2.1.1). Catalysed by acetyl-CoA synthetase: acs (DKK66_01865).
* (2R)-3-Sulfolactate => 3-Sulfopyruvate. (2R)-3-Sulfolactate + NAD+ <=> 3-Sulfopyruvate + NADH + H+ (R07136, EC 1.1.1.37). Catalysed by malate dehydrogenase: DKK66_03130.
* D-Fructose 6-phosphate => D-Fructose 1,6-bisphosphate. ATP + D-Fructose 6-phosphate <=> ADP + D-Fructose 1,6-bisphosphate (R00756, EC 2.7.1.11). Catalysed by ATP-dependent phosphofructokinase / diphosphate-dependent phosphofructokinase: DKK66_01765.
* L-Serine => 5,10-Methylenetetrahydromethanopterin. L-Serine + 5,6,7,8-Tetrahydromethanopterin <=> 5,10-Methylenetetrahydromethanopterin + Glycine + H2O (R09099, EC 2.1.2.1). Catalysed by glycine hydroxymethyltransferase: glyA.
* 2-Phospho-D-glycerate <=> 3-Phospho-D-glycerate (R01518, EC 5.4.2.11, 5.4.2.12). Catalysed by 2,3-bisphosphoglycerate-independent phosphoglycerate mutase: DKK66_03635; 2,3-bisphosphoglycerate-dependent phosphoglycerate mutase: DKK66_15170.
* Formate => CO2. Formate + NAD+ <=> H+ + CO2 + NADH (R00519, EC 1.17.1.9). Catalysed by formate dehydrogenase major subunit: DKK66_03725, fdnG (DKK66_03730), DKK66_10885; formate dehydrogenase iron-sulfur subunit: fdxH (DKK66_03735), DKK66_10880; formate dehydrogenase subunit delta: DKK66_10890; formate dehydrogenase subunit gamma: DKK66_03740, DKK66_10875.
* Pyruvate => Phosphoenolpyruvate. ATP + Pyruvate + H2O <=> AMP + Phosphoenolpyruvate + Orthophosphate (R00199, EC 2.7.9.2). Catalysed by pyruvate, water dikinase: DKK66_11370.
* Formaldehyde => Formate. Formaldehyde + NAD+ + H2O <=> Formate + NADH + H+ (R00604, EC 1.2.1.46). Catalysed by glutathione-independent formaldehyde dehydrogenase: fdhA (DKK66_10870).
* S-(Hydroxymethyl)glutathione => S-Formylglutathione. S-(Hydroxymethyl)glutathione + NAD+ <=> S-Formylglutathione + NADH + H+ (R06983, EC 1.1.1.284). Catalysed by S-(hydroxymethyl)glutathione dehydrogenase / alcohol dehydrogenase: DKK66_07245.
* S-Formylglutathione => Formate. S-Formylglutathione + H2O <=> Formate + Glutathione (R00527, EC 3.1.2.12). Catalysed by S-formylglutathione hydrolase: fghA (DKK66_07250).

[Compounds on the reference map, across all species]
CO2; Pyruvate; Acetyl-CoA; Acetate; Oxaloacetate; Glycine; Glyoxylate; Formate; L-Serine; Formaldehyde; Phosphoenolpyruvate; L-Tyrosine; D-Fructose 6-phosphate; Tetrahydrofolate; Glycerone phosphate; D-Glyceraldehyde 3-phosphate; Methanol; 5,10-Methylenetetrahydrofolate; (S)-Malate; Hydroxypyruvate; Glycerone; 3-Phospho-D-glycerate; D-Ribulose 5-phosphate; Methylamine; Acetyl phosphate; D-Xylulose 5-phosphate; CO; D-Glycerate; 2-Oxoadipate; D-Fructose 1,6-bisphosphate; Tyramine; Dimethylamine; Trimethylamine; Sulfoacetaldehyde; 2-Phospho-D-glycerate; Methanofuran; Coenzyme F420; Formylmethanofuran; O-Phospho-L-serine; S-Formylglutathione; N-Methyl-L-glutamate; Reduced coenzyme F420; Trimethylamine N-oxide; 5,6,7,8-Tetrahydromethanopterin; 5-Formyl-5,6,7,8-tetrahydromethanopterin; Methane; 3-Phosphonooxypyruvate; Coenzyme M; 2-(Methylthio)ethanesulfonate; 5,10-Methenyltetrahydromethanopterin; L-Malyl-CoA; 5,10-Methylenetetrahydromethanopterin; 5-Methyl-5,6,7,8-tetrahydromethanopterin; Coenzyme B; 5-Amino-6-(1-D-ribitylamino)uracil; Coenzyme M 7-mercaptoheptanoylthreonine-phosphate heterodisulfide; 3-Sulfopyruvate; D-arabino-Hex-3-ulose 6-phosphate; (2R)-O-Phospho-3-sulfolactate; (2R)-3-Sulfolactate; S-(Hydroxymethyl)glutathione; (R)-(Homo)2-citrate; 2-Oxopimelate; 2-Oxosuberate; 7-Oxoheptanoic acid; 7-Mercaptoheptanoic acid; 7-Mercaptoheptanoylthreonine; (-)-threo-Iso(homo)2-citrate; (R)-(Homo)3-citrate; (-)-threo-Iso(homo)3-citrate; 5-Methyl-H4SPT; Tetrahydrosarcinapterin; Coenzyme F420-3; Coenzyme F420-1; Coenzyme F420-0; 7,8-Didemethyl-8-hydroxy-5-deazariboflavin; (2S)-Lactyl-2-diphospho-5'-guanosine; (2S)-2-Phospholactate; cis-(Homo)2-aconitate; cis-(Homo)3-aconitate; gamma-Glutamyltyramine; (5-Formylfuran-3-yl)methyl phosphate; [5-(Aminomethyl)furan-3-yl]methyl phosphate; [5-(Aminomethyl)furan-3-yl]methyl diphosphate; (4-{4-[2-(gamma-L-Glutamylamino)ethyl]phenoxymethyl}furan-2-yl)methanamine; 5-Amino-5-(4-hydroxybenzyl)-6-(D-ribitylimino)-5,6-dihydrouracil; Dehydro coenzyme F420-0; Enolpyruvoyl-2-diphospho-5'-guanosine

[Related pathways]
* Glycolysis / Gluconeogenesis; Pentose phosphate pathway; Glycine, serine and threonine metabolism; Lysine biosynthesis; Glyoxylate and dicarboxylate metabolism; Other carbon fixation pathways; Riboflavin metabolism; Folate biosynthesis; Nitrogen metabolism; Sulfur metabolism
